# Protein biosynthesis > ribosome biogenesis > large ribosomal subunit (LSU) > LSU proteome > component RPL27

Organism: Beta vulgaris
Source: MapMan bin assignment (PLAZA 5.0)

Genes assigned to this bin (3):
- EL10Ac4g07769
- EL10Ac6g14033
- EL10Ac6g14034

Identifier: 17.1.2.1.27
Parent bin: Protein biosynthesis > ribosome biogenesis > large ribosomal subunit (LSU) > LSU proteome
